Organism: Penicillium brasilianum. Proteins placed by automatic annotation (unreviewed entries).

Sub-pathway: 5-amino-1-(5-phospho-D-ribosyl)imidazole from N(2)-formyl-N(1)-(5-phospho-D-ribosyl)glycinamide
Step 1 of 2: phosphoribosylformylglycinamidine synthase (EC 6.3.5.3). Genes: PMG11_08575 (A0A0F7TTA9)
  N(2)-formyl-N(1)-(5-phospho-beta-D-ribosyl)glycinamide + L-glutamine + ATP + H2O = 2-formamido-N(1)-(5-O-phospho-beta-D-ribosyl)acetamidine + L-glutamate + ADP + phosphate + H(+) [RHEA:17129]
Step 2 of 2: phosphoribosylformylglycinamidine cyclo-ligase (EC 6.3.3.1); phosphoribosylamine--glycine ligase (EC 6.3.4.13). Genes: PMG11_03100 (A0A0F7VCN9)
  2-formamido-N(1)-(5-O-phospho-beta-D-ribosyl)acetamidine + ATP = 5-amino-1-(5-phospho-beta-D-ribosyl)imidazole + ADP + phosphate + H(+) [RHEA:23032]
  5-phospho-beta-D-ribosylamine + glycine + ATP = N(1)-(5-phospho-beta-D-ribosyl)glycinamide + ADP + phosphate + H(+) [RHEA:17453]

Sub-pathway: 5-amino-1-(5-phospho-D-ribosyl)imidazole-4-carboxylate from 5-amino-1-(5-phospho-D-ribosyl)imidazole (carboxylase route)
Step 1 of 1: phosphoribosylaminoimidazole carboxylase (EC 4.1.1.21). Genes: PMG11_04720 (A0A0F7VJK9)
  5-amino-1-(5-phospho-D-ribosyl)imidazole-4-carboxylate + H(+) = 5-amino-1-(5-phospho-beta-D-ribosyl)imidazole + CO2 [RHEA:10792]

Sub-pathway: 5-amino-1-(5-phospho-D-ribosyl)imidazole-4-carboxamide from 5-amino-1-(5-phospho-D-ribosyl)imidazole-4-carboxylate
Step 2 of 2: adenylosuccinate lyase (EC 4.3.2.2). Genes: PMG11_00142 (A0A0F7TE58)
  (2S)-2-[5-amino-1-(5-phospho-beta-D-ribosyl)imidazole-4-carboxamido]succinate = 5-amino-1-(5-phospho-beta-D-ribosyl)imidazole-4-carboxamide + fumarate [RHEA:23920]
  N(6)-(1,2-dicarboxyethyl)-AMP = fumarate + AMP [RHEA:16853]

Sub-pathway: IMP from 5-formamido-1-(5-phospho-D-ribosyl)imidazole-4-carboxamide
Step 1 of 1: IMP cyclohydrolase (EC 3.5.4.10); phosphoribosylaminoimidazolecarboxamide formyltransferase (EC 2.1.2.3). Genes: PMG11_07972 (A0A0F7TRK5)
  IMP + H2O = 5-formamido-1-(5-phospho-D-ribosyl)imidazole-4-carboxamide [RHEA:18445]
  (6R)-10-formyltetrahydrofolate + 5-amino-1-(5-phospho-beta-D-ribosyl)imidazole-4-carboxamide = 5-formamido-1-(5-phospho-D-ribosyl)imidazole-4-carboxamide + (6S)-5,6,7,8-tetrahydrofolate [RHEA:22192]

Sub-pathway: N(1)-(5-phospho-D-ribosyl)glycinamide from 5-phospho-alpha-D-ribose 1-diphosphate
Step 1 of 2: amidophosphoribosyltransferase (EC 2.4.2.14). Genes: PMG11_08184 (A0A0F7TVZ9)
  5-phospho-beta-D-ribosylamine + L-glutamate + diphosphate = 5-phospho-alpha-D-ribose 1-diphosphate + L-glutamine + H2O [RHEA:14905]

Not placed at a step:
Other members. Genes: PMG11_05613 (A0A0F7TLY1)

Pathway: IMP biosynthesis via de novo pathway (purine metabolism) in Penicillium brasilianum.
